urea cycle in Enterocloster clostridioformis
Subsystem of YL32 (AGStecher/OMM12-Resource), a genome-scale metabolic model of Enterocloster clostridioformis. It holds 4 reactions and 4 genes.

reaction | equation | compartment | EC | gene rule | PMID
Carbon-dioxide:ammonia ligase (ADP-forming,carbamate-phosphorylating) | H2O + CO2 + 2 ATP + NH3 -> Phosphate + 3 H+ + 2 ADP + Carbamoylphosphate | cytosol | 6.3.4.16, 2.7.2.5 | QQR02300_1 | -
Carbamoyl-phosphate:L-ornithine carbamoyltransferase | Carbamoylphosphate + Ornithine -> Phosphate + H+ + Citrulline | cytosol | 2.1.3.3 | QQQ99881_1 | -
L-Citrulline:L-aspartate ligase (AMP-forming) | ATP + L-Aspartate + Citrulline -> PPi + 2 H+ + AMP + L-Argininosuccinate | cytosol | 6.3.4.5 | QQQ99301_1 | -
2-(Nomega-L-arginino)succinate arginine-lyase (fumarate-forming) | L-Argininosuccinate <-> Fumarate + L-Arginine | cytosol | 4.3.2.1 | QQQ99293_1 | -